Organism: Serinicoccus hydrothermalis. Proteins placed by automatic annotation (unreviewed entries).

Sub-pathway: ppGpp from GTP
Step 1 of 2: GTP diphosphokinase (EC 2.7.6.5). Genes: SGUI_0440 (A0A1B1N8U1)
  GTP + ATP = guanosine 3'-diphosphate 5'-triphosphate + AMP [RHEA:22088]

Pathway: ppGpp biosynthesis (purine metabolism) in Serinicoccus hydrothermalis.
